KDO(2)-lipid A biosynthesis in Photobacterium galatheae

Class: Glycolipid biosynthesis. Proteins placed by automatic annotation (unreviewed entries).

Sub-pathway: KDO(2)-lipid A from CMP-3-deoxy-D-manno-octulosonate and lipid IV(A)
Step 3 of 4: Kdo2-lipid IVA acyltransferase (EC 2.3.1.241). Genes: lpxL (EA58_12205, A0A066RQE3)
  an alpha-Kdo-(2->4)-alpha-Kdo-(2->6)-lipid IVA + a fatty acyl-[ACP] = an alpha-Kdo-(2->4)-alpha-Kdo-(2->6)-(acyl)-lipid IVA + holo-[ACP] [RHEA:69396]
Step 4 of 4: acyl-Kdo2-lipid IVA acyltransferase (EC 2.3.1.243). Genes: lpxM (EA58_16230, A0A066RJR3)
  an alpha-Kdo-(2->4)-alpha-Kdo-(2->6)-(acyl)-lipid IVA + a fatty acyl-[ACP] = an alpha-Kdo-(2->4)-alpha-Kdo-(2->6)-lipid A + holo-[ACP] [RHEA:69400]
